L-tyrosine biosynthesis in Actinomadura logoneensis

Class: Amino-acid biosynthesis. Proteins placed by automatic annotation (unreviewed entries).

Sub-pathway: (4-hydroxyphenyl)pyruvate from prephenate (NAD(+) route)
Step 1 of 1: prephenate dehydrogenase (EC 1.3.1.12). Genes: DZF91_31770 (A0A372JCU2)
  prephenate + NAD(+) = 3-(4-hydroxyphenyl)pyruvate + CO2 + NADH [RHEA:13869]
